Organism: Physcomitrium patens
Source: MapMan bin assignment (MapMan 3, cosmoss V1.6)

Genes assigned to this bin (8):
Pp1s15_44V6.1, Pp1s227_41V6.1, Pp1s245_40V6.1, Pp1s261_25V6.1, Pp1s279_35V6.1, Pp1s313_22V6.1, Pp1s32_177V6.1, Pp1s333_36V6.1

MapMan bin: major CHO metabolism > degradation > sucrose > invertases > neutral
Identifier: 2.2.1.3.1
Parent bin: major CHO metabolism > degradation > sucrose > invertases
